EMBL GEMs Neokomagataea thailandica NBRC 106555: Murein Biosynthesis
Organism: Neokomagataea thailandica NBRC 106555
11 reactions and 6 genes.
The model file names no subsystems; reactions are grouped by the subsystem or pathway that their identifiers have in BiGG, VMH, KEGG or MetaCyc, so a group may be only a fragment of its pathway.

1. Murein D,D-carboxypeptidase (murein5p3p) (periplasm) (MDDCP5pp), EC 3.4.16.4
   H2O + Two linked disacharide pentapeptide and tripeptide murein units (uncrosslinked, middle of chain) => D-Alanine + Two linked disacharide tetrapeptide and tripeptide murein units (uncrosslinked, middle of chain)  (periplasm)
   Genes: WP_068170936.1 or WP_084366945.1 or WP_084367300.1

2. Murein polymerizing transglycosylase (MPTG)
   2 Undecaprenyl-diphospho-N-acetylmuramoyl-(N-acetylglucosamine)-L-ala-D-glu-meso-2,6-diaminopimeloyl-D-ala-D-ala [cytosol] => 2 H+ [cytosol] + 2 Undecaprenyl diphosphate [cytosol] + Two linked disacharide pentapeptide murein units (uncrosslinked, middle of chain) [periplasm]
   Genes: WP_068167983.1

3. Murein crosslinking transpeptidase 1A:(A2pm->D-ala) (periplasm) (MCTP1App)
   Two linked disacharide pentapeptide murein units (uncrosslinked, middle of chain) => D-Alanine + Two disacharide linked murein units, pentapeptide crosslinked tetrapeptide (A2pm->D-ala) (middle of chain)  (periplasm)
   Genes: WP_068168864.1 or WP_068170335.1

4. Murein D,D-carboxypeptidase (murein5px4p) (periplasm) (MDDCP1pp), EC 3.4.16.4
   H2O + Two disacharide linked murein units, pentapeptide crosslinked tetrapeptide (A2pm->D-ala) (middle of chain) => D-Alanine + Two disacharide linked murein units, tetrapeptide corsslinked tetrapeptide (A2pm->D-ala) (middle of chain)  (periplasm)
   Genes: WP_068170936.1 or WP_084366945.1 or WP_084367300.1

5. Murein crosslinking transpeptidase 1B:(A2pm->A2pm) (periplasm) (MCTP1Bpp)
   Two linked disacharide pentapeptide murein units (uncrosslinked, middle of chain) => D-Alanyl-D-alanine + Two disacharide linked murein units, pentapeptide corsslinked tripeptide (A2pm->A2pm) (middle of chain)  (periplasm)
   Genes: WP_068170335.1

6. Murein L,D-carboxypeptidase (murein5px3p) (periplasm) (MLDCP3App), EC 3.4.17.13
   H2O + Two disacharide linked murein units, pentapeptide corsslinked tripeptide (A2pm->A2pm) (middle of chain) => D-Alanyl-D-alanine + Two disacharide linked murein units, tripeptide crosslinked tripeptide (A2pm->A2pm) (middle of chain)  (periplasm)

7. Murein D,D-carboxypeptidase (murein5p5p) (periplasm) (MDDCP3pp), EC 3.4.16.4
   H2O + Two linked disacharide pentapeptide murein units (uncrosslinked, middle of chain) => D-Alanine + Two linked disacharide pentapeptide and tetrapeptide murein units (uncrosslinked, middle of chain)  (periplasm)
   Genes: WP_068170936.1 or WP_084366945.1 or WP_084367300.1

8. Murein D,D-carboxypeptidase (murein5p4p) (periplasm) (MDDCP4pp), EC 3.4.16.4
   H2O + Two linked disacharide pentapeptide and tetrapeptide murein units (uncrosslinked, middle of chain) => D-Alanine + Two linked disacharide tetrapeptide murein units (uncrosslinked, middle of chain)  (periplasm)
   Genes: WP_068170936.1 or WP_084366945.1 or WP_084367300.1

9. Murein polymerizing transglycosylase 2 (three linked units) (MPTG2)
   Undecaprenyl-diphospho-N-acetylmuramoyl-(N-acetylglucosamine)-L-ala-D-glu-meso-2,6-diaminopimeloyl-D-ala-D-ala [cytosol] + Two linked disacharide pentapeptide murein units (uncrosslinked, middle of chain) [periplasm] => H+ [cytosol] + Undecaprenyl diphosphate [cytosol] + Three linked disacharide pentapeptide murein units (uncrosslinked, middle of chain) [periplasm]

10. Murein crosslinking transpeptidase 1A:(A2pm->D-ala) (periplasm) (MCTP2App)
   Three linked disacharide pentapeptide murein units (uncrosslinked, middle of chain) => 2 D-Alanine + Three disacharide linked murein units (pentapeptide crosslinked tetrapeptide (A2pm->D-ala) tetrapeptide corsslinked tetrapeptide (A2pm->D-ala)) (middle of chain)  (periplasm)
   Genes: WP_068168864.1 or WP_068170335.1

11. Murein D,D-carboxypeptidase (murein5px4px4p) (periplasm) (MDDCP2pp), EC 3.4.16.4
   H2O + Three disacharide linked murein units (pentapeptide crosslinked tetrapeptide (A2pm->D-ala) tetrapeptide corsslinked tetrapeptide (A2pm->D-ala)) (middle of chain) => D-Alanine + Three disacharide linked murein units (tetrapeptide crosslinked tetrapeptide (A2pm->D-ala) & tetrapeptide corsslinked tetrapeptide (A2pm->D-ala)) (middle of chain)  (periplasm)
   Genes: WP_068170936.1 or WP_084366945.1 or WP_084367300.1

Genes: WP_068168864.1, WP_068170335.1, WP_068170936.1, WP_084366945.1, WP_084367300.1, WP_068167983.1